Serotonergic synapse - Arvicola amphibius (Eurasian water vole)
KEGG pathway aamp04726
Organism: Arvicola amphibius (Eurasian water vole) (Eukaryotes > Animals > Mammals > Rodents)
Genes are placed on KEGG's reference pathway by orthology. The organism may not use every step.
Class: Organismal Systems > Nervous system

Interactions and regulation (reference wiring, genes placed by orthology)
- Key: -> activation, -| inhibition, => induced expression, =| repressed expression, --- binding, -+- dissociation, ..> indirect effect, -/- lost interaction, ... state change.
- Calcium cation -> Trpc1
- Serotonin -> Htr2a/Htr2c/Htr2b
- Htr2a/Htr2c/Htr2b -> 119812597 [GNAQ]
- 119812597 [GNAQ] -> Plcb2 group (Plcb2, Plcb1, Plcb4, Plcb3)
- Plcb2 group -> D-myo-Inositol 1,4,5-trisphosphate
- D-myo-Inositol 1,4,5-trisphosphate -> Itpr1/Itpr2/Itpr3
- Serotonin -> Htr3a/Htr3b; Htr4/Htr6/Htr7; Htr1a group (Htr1a, Htr1b, Htr1d, Htr1f); Htr5a/119799552 [HTR5]
- Htr2a/Htr2c/Htr2b -> Cacna1c group (Cacna1c, Cacna1d, Cacna1f, Cacna1s)
- 119812597 [GNAQ] -> Pla2g4f group (Pla2g4f, Pla2g4d, Pla2g4e, Pla2g4a, 119814209 [PLA2G4], 119820365 [PLA2G4])
- Htr5a/119799552 [HTR5] -> Gnai3 group (Gnai3, Gnai1, Gnai2, Gnao1, Gnb1, Gnb2, Gnb3, Gnb4, Gnb5, Gng2, Gng3, Gng4, Gng5, Gng7, Gng8, Gng10, Gng11, Gng14, Gng12, Gng13, Gngt1, Gngt2, 119804038 [GNAI], 119811057 [GNG5], 119816264 [GNG5], 119827664 [GNG5], 119826883 [GNG11])
- Gnai3 group -> Plcb2 group; Kcnj3 group (Kcnj3, Kcnj6, Kcnj9, Kcnj5)
- Gnai3 group -| Cacna1a/Cacna1b; Adcy5
- Htr1a group -> Gnai3 group
- Htr4/Htr6/Htr7 -> Gnas/119814944 [GNAS]
- Gnas/119814944 [GNAS] -> Adcy5
- Diacylglycerol -> Prkca/Prkcb/Prkcg
- Calcium cation -> Prkca/Prkcb/Prkcg
- Ptgs1/Ptgs2 -| Adcy5 (indirect effect)
- Prkca/Prkcb/Prkcg -| Casp3
- Calcium cation -> Hras group (Hras, Kras, Nras, 119804230 [KRAS]); Dusp1 (indirect effect)
- Dusp1 -| Mapk3/Mapk1 (dephosphorylation)
- Mapk3/Mapk1 -> Prkca/Prkcb/Prkcg
- Hras group -> Araf group (Araf, Braf, Raf1, 119805902 [RAF1])
- Araf group -> Map2k1
- Map2k1 -> Mapk3/Mapk1 (phosphorylation)
- Rapgef3 -> 3',5'-Cyclic AMP
- 3',5'-Cyclic AMP -> Prkacb/Prkaca

Genes
- Maob (119804577): amine oxidase [flavin-containing] B [K00274; EC 1.4.3.4]
- Maoa (119804656): LOW QUALITY PROTEIN: amine oxidase [flavin-containing] A [K00274; EC 1.4.3.4]
- Alox15 (119812940): arachidonate 15-lipoxygenase [K00460; EC 1.13.11.33]
- Alox5 (119807525): polyunsaturated fatty acid 5-lipoxygenase [K00461; EC 1.13.11.34]
- Tph1 (119802810): tryptophan 5-monooxygenase [K00502; EC 1.14.16.4]
- Tph2 (119803543): tryptophan 5-monooxygenase [K00502; EC 1.14.16.4]
- Ptgs1 (119819356): prostaglandin-endoperoxide synthase 1 [K00509; EC 1.14.99.1]
- Ddc (119810070): aromatic-L-amino-acid decarboxylase isoform X1 [K01593; EC 4.1.1.28, 4.1.1.105]
- Casp3 (119812861): caspase-3 [K02187; EC 3.4.22.56]
- Prkca (119812144): protein kinase C alpha type [K02677; EC 2.7.11.13]
- Hras (119800249): GTPase HRas isoform X1 [K02833]
- Htr1a (119809207): 5-hydroxytryptamine receptor 1 [K04153]
- Htr1b (119810712): 5-hydroxytryptamine receptor 1 [K04153]
- Htr1d (119817181): 5-hydroxytryptamine receptor 1 [K04153]
- Htr1f (119825568): 5-hydroxytryptamine receptor 1 [K04153]
- Htr2a (119800490): 5-hydroxytryptamine receptor 2A [K04157]
- Htr2c (119805370): 5-hydroxytryptamine receptor 2C [K04157]
- Htr2b (119820513): LOW QUALITY PROTEIN: 5-hydroxytryptamine receptor 2B [K04157]
- Htr4 (119815369): 5-hydroxytryptamine receptor 4 [K04160]
- 119799552: 5-hydroxytryptamine receptor 5 [K04161]
- Htr5a (119808396): 5-hydroxytryptamine receptor 5A [K04161]
- Htr6 (119816086): 5-hydroxytryptamine receptor 6 [K04162]
- Htr7 (119827818): 5-hydroxytryptamine receptor 7 [K04163]
- Cacna1a (119801772): LOW QUALITY PROTEIN: voltage-dependent P/Q-type calcium channel subunit alpha-1A [K04344]
- Prkacb (119800975): LOW QUALITY PROTEIN: cAMP-dependent protein kinase catalytic subunit beta [K04345; EC 2.7.11.11]
- Prkaca (119802004): cAMP-dependent protein kinase catalytic subunit alpha [K04345; EC 2.7.11.11]
- Gng14 (119801689): LOW QUALITY PROTEIN: putative guanine nucleotide-binding protein G(I)/G(S)/G(O) subunit gamma-14 [K04347]
- Gng12 (119807698): guanine nucleotide-binding protein G(I)/G(S)/G(O) subunit gamma-12 [K04347]
- Braf (119806667): LOW QUALITY PROTEIN: serine/threonine-protein kinase B-raf [K04365; EC 2.7.11.1]
- 119805902: RAF proto-oncogene serine/threonine-protein kinase [K04366; EC 2.7.11.1]
- Raf1 (119808272): RAF proto-oncogene serine/threonine-protein kinase isoform X1 [K04366; EC 2.7.11.1]
- Map2k1 (119809903): dual specificity mitogen-activated protein kinase kinase 1 [K04368; EC 2.7.12.2]
- Mapk3 (119813356): mitogen-activated protein kinase 3 [K04371; EC 2.7.11.24]
- Mapk1 (119824680): mitogen-activated protein kinase 1 [K04371; EC 2.7.11.24]
- App (119825083): amyloid-beta precursor protein isoform X1 [K04520]
- Gnao1 (119802270): guanine nucleotide-binding protein G(o) subunit alpha isoform X1 [K04534]
- Gnb1 (119816464): guanine nucleotide-binding protein G(I)/G(S)/G(T) subunit beta-1 [K04536]
- Gnb2 (119824505): guanine nucleotide-binding protein G(I)/G(S)/G(T) subunit beta-2 [K04537]
- Gnb4 (119826318): guanine nucleotide-binding protein subunit beta-4 isoform X1 [K04538]
- Gnb5 (119809908): guanine nucleotide-binding protein subunit beta-5 [K04539]
- Gng3 (119802568): LOW QUALITY PROTEIN: guanine nucleotide-binding protein G(I)/G(S)/G(O) subunit gamma-3 [K04540]
- Gng4 (119817037): guanine nucleotide-binding protein G(I)/G(S)/G(O) subunit gamma-4 [K04541]
- Gng5 (119800840): guanine nucleotide-binding protein G(I)/G(S)/G(O) subunit gamma-5 [K04542]
- 119811057: guanine nucleotide-binding protein G(I)/G(S)/G(O) subunit gamma-5-like [K04542]
- 119816264: guanine nucleotide-binding protein G(I)/G(S)/G(O) subunit gamma-5-like [K04542]
- 119827664: guanine nucleotide-binding protein G(I)/G(S)/G(O) subunit gamma-5-like [K04542]
- Gng7 (119819148): guanine nucleotide-binding protein G(I)/G(S)/G(O) subunit gamma-7 [K04543]
- Gng8 (119821677): guanine nucleotide-binding protein G(I)/G(S)/G(O) subunit gamma-8 [K04544]
- Gng10 (119825980): guanine nucleotide-binding protein G(I)/G(S)/G(O) subunit gamma-10 [K04545]
- Gng11 (119807595): guanine nucleotide-binding protein G(I)/G(S)/G(O) subunit gamma-11 [K04546]
- 119826883: guanine nucleotide-binding protein G(I)/G(S)/G(O) subunit gamma-11-like [K04546]
- Gng13 (119812877): guanine nucleotide-binding protein G(I)/G(S)/G(O) subunit gamma-13 [K04547]
- Gngt1 (119808263): guanine nucleotide-binding protein G(T) subunit gamma-T1 [K04548]
- Gngt2 (119812508): guanine nucleotide-binding protein G(I)/G(S)/G(O) subunit gamma-T2 [K04549]
- Gnai3 (119800621): guanine nucleotide-binding protein G(i) subunit alpha-3 [K04630]
- Gnai1 (119803872): guanine nucleotide-binding protein G(i) subunit alpha-1 isoform X1 [K04630]
- 119804038: guanine nucleotide-binding protein G(i) subunit alpha-2-like [K04630]
- Gnai2 (119809628): guanine nucleotide-binding protein G(i) subunit alpha-2 [K04630]
- Gnas (119814107): guanine nucleotide-binding protein G(s) subunit alpha isoforms XLas isoform X1 [K04632]
- 119814944: guanine nucleotide-binding protein G(s) subunit alpha [K04632]
- 119812597: guanine nucleotide-binding protein G(q) subunit alpha [K04634]
- Htr3a (119809373): 5-hydroxytryptamine receptor 3 [K04819]
- Htr3b (119810745): 5-hydroxytryptamine receptor 3 [K04819]
- Cacna1b (119818472): voltage-dependent N-type calcium channel subunit alpha-1B isoform X1 [K04849]
- Cacna1c (119806908): voltage-dependent L-type calcium channel subunit alpha-1C isoform X1 [K04850]
- Cacna1d (119828004): voltage-dependent L-type calcium channel subunit alpha-1D isoform X1 [K04851]
- Cacna1f (119804579): voltage-dependent L-type calcium channel subunit alpha-1F [K04853]
- Cacna1s (119827234): voltage-dependent L-type calcium channel subunit alpha-1S isoform X1 [K04857]
- Kcnd2 (119807672): potassium voltage-gated channel Shal-related subfamily D member 2 [K04892]
- Kcnn2 (119814055): potassium intermediate/small conductance calcium-activated channel subfamily N member 2 [K04943]
- Itpr1 (119806390): inositol 1,4,5-trisphosphate receptor type 1 isoform X1 [K04958]
- Itpr2 (119806213): LOW QUALITY PROTEIN: inositol 1,4,5-trisphosphate receptor type 2 [K04959]
- Itpr3 (119823109): inositol 1,4,5-trisphosphate receptor type 3 [K04960]
- Trpc1 (119809948): transient receptor potential cation channel subfamily C member 1 [K04964]
- Kcnj3 (119819537): G protein-activated inward rectifier potassium channel 1 [K04997]
- Kcnj5 (119810187): G protein-activated inward rectifier potassium channel 4 isoform X1 [K04999]
- Kcnj6 (119825382): G protein-activated inward rectifier potassium channel 2 [K05000]
- Kcnj9 (119827914): G protein-activated inward rectifier potassium channel 3 [K05002]
- Slc6a4 (119812588): solute carrier family 6 (neurotransmitter transporter, serotonin) member 4 [K05037]
- Gabrb3 (119802776): gamma-aminobutyric acid receptor subunit beta-3 isoform X1 [K05181]
- Gabrb2 (119812228): LOW QUALITY PROTEIN: gamma-aminobutyric acid receptor subunit beta-2 [K05181]
- Gabrb1 (119825579): gamma-aminobutyric acid receptor subunit beta-1 isoform X1 [K05181]
- Plcb2 (119814344): 1-phosphatidylinositol 4,5-bisphosphate phosphodiesterase beta-2 isoform X1 [K05858; EC 3.1.4.11]
- Plcb1 (119814366): 1-phosphatidylinositol 4,5-bisphosphate phosphodiesterase beta-1 isoform X1 [K05858; EC 3.1.4.11]
- Plcb4 (119814933): 1-phosphatidylinositol 4,5-bisphosphate phosphodiesterase beta-4 [K05858; EC 3.1.4.11]
- Plcb3 (119824882): 1-phosphatidylinositol 4,5-bisphosphate phosphodiesterase beta-3 [K05858; EC 3.1.4.11]
- 119808112: cytochrome P450 2C11-like [K07413; EC 1.14.14.1]
- 119808461: cytochrome P450 2C26-like isoform X1 [K07413; EC 1.14.14.1]
- 119808473: LOW QUALITY PROTEIN: cytochrome P450 2C26-like [K07413; EC 1.14.14.1]
- 119808480: cytochrome P450 2C26-like isoform X1 [K07413; EC 1.14.14.1]
- 119808972: cytochrome P450 2C19-like isoform X1 [K07413; EC 1.14.14.1]
- 119811688: cytochrome P450 2C70-like [K07413; EC 1.14.14.1]
- 119814029: cytochrome P450 2C70-like [K07413; EC 1.14.14.1]
- 119818815: cytochrome P450 2C55 isoform X1 [K07413; EC 1.14.14.1]
- 119824915: cytochrome P450 2C25-like [K07413; EC 1.14.14.1]
- 119824922: cytochrome P450 2C26 isoform X1 [K07413; EC 1.14.14.1]
- 119823022: cytochrome P450 2D3-like isoform X1 [K07414; EC 1.14.14.1]
- 119823023: cytochrome P450 2D10-like [K07414; EC 1.14.14.1]
- 119823024: cytochrome P450 2D20 isoform X1 [K07414; EC 1.14.14.1]
- 119823025: cytochrome P450 2D27-like isoform X1 [K07414; EC 1.14.14.1]
- 119823027: cytochrome P450 2D20-like isoform X1 [K07414; EC 1.14.14.1]
- 119823028: cytochrome P450 2D27-like [K07414; EC 1.14.14.1]
- 119823358: cytochrome P450 2D4-like [K07414; EC 1.14.14.1]
- 119816658: cytochrome P450 2J3-like isoform X1 [K07418; EC 1.14.14.1, 1.14.14.73, 1.14.14.74, 1.14.14.75]
- 119816659: cytochrome P450 2J3-like isoform X1 [K07418; EC 1.14.14.1, 1.14.14.73, 1.14.14.74, 1.14.14.75]
- 119816660: cytochrome P450 2J4-like isoform X1 [K07418; EC 1.14.14.1, 1.14.14.73, 1.14.14.74, 1.14.14.75]
- 119816661: cytochrome P450 2J4 isoform X1 [K07418; EC 1.14.14.1, 1.14.14.73, 1.14.14.74, 1.14.14.75]
- 119816663: cytochrome P450 2J4-like [K07418; EC 1.14.14.1, 1.14.14.73, 1.14.14.74, 1.14.14.75]
- 119816664: cytochrome P450 2J3 isoform X1 [K07418; EC 1.14.14.1, 1.14.14.73, 1.14.14.74, 1.14.14.75]
- 119816666: cytochrome P450 2J4-like [K07418; EC 1.14.14.1, 1.14.14.73, 1.14.14.74, 1.14.14.75]
- 119816978: cytochrome P450 2J3-like isoform X1 [K07418; EC 1.14.14.1, 1.14.14.73, 1.14.14.74, 1.14.14.75]
- 119816746: cytochrome P450 family 4 subfamily X [K07428; EC 1.14.14.1]
- Gnb3 (119806987): guanine nucleotide-binding protein G(I)/G(S)/G(T) subunit beta-3 isoform X1 [K07825]
- Gng2 (119800221): guanine nucleotide-binding protein G(I)/G(S)/G(O) subunit gamma-2 [K07826]
- 119804230: GTPase KRas [K07827]
- Kras (119806318): GTPase KRas isoform X1 [K07827]
- Nras (119801497): GTPase NRas [K07828]
- Rapgef3 (119823360): Rap guanine nucleotide exchange factor 3 [K08014]
- Alox12b (119813029): arachidonate 12-lipoxygenase (R-type) [K08021; EC 1.13.11.-]
- Alox15b (119813001): arachidonate 15-lipoxygenase (second type) / 8-lipoxygenase (S-type) [K08022; EC 1.13.11.33, 1.13.11.-]
- Adcy5 (119824190): adenylate cyclase type 5 [K08045; EC 4.6.1.1]
- Slc18a2 (119811247): MFS transporter, DHA1 family, solute carrier family 18 (vesicular amine transporter), member A1/2 [K08155]
- Slc18a1 (119813163): MFS transporter, DHA1 family, solute carrier family 18 (vesicular amine transporter), member A1/2 [K08155]
- Araf (119805132): serine/threonine-protein kinase A-Raf isoform X1 [K08845; EC 2.7.11.1]
- Ptgs2 (119827843): prostaglandin G/H synthase 2 [K11987; EC 1.14.99.1]
- 119814209: cytosolic phospholipase A2 [K16342; EC 3.1.1.4]
- Pla2g4f (119815214): cytosolic phospholipase A2 zeta [K16342; EC 3.1.1.4]
- Pla2g4d (119815216): cytosolic phospholipase A2 delta [K16342; EC 3.1.1.4]
- Pla2g4e (119815600): cytosolic phospholipase A2 epsilon isoform X1 [K16342; EC 3.1.1.4]
- 119820365: cytosolic phospholipase A2 [K16342; EC 3.1.1.4]
- Pla2g4a (119827616): cytosolic phospholipase A2 [K16342; EC 3.1.1.4]
- Prkcb (119822917): protein kinase C beta type isoform X1 [K19662; EC 2.7.11.13]
- Prkcg (119820784): protein kinase C gamma type [K19663; EC 2.7.11.13]
- Dusp1 (119812340): dual specificity protein phosphatase 1 [K21278; EC 3.1.3.16, 3.1.3.48]
